RNA processing > RNA homeostasis > Exosome complex > associated co-factor activities > SUPERKILLER (SKI) regulation complex > component SKI3
Marchantia polymorpha, MapMan bin assignment (MapMan store resource 538)

Identifier: 16.4.2.2.6.2
Parent bin: RNA processing > RNA homeostasis > Exosome complex > associated co-factor activities > SUPERKILLER (SKI) regulation complex

Genes assigned to this bin (1):
- mapoly0002s0268
